MapMan bin: Protein modification > phosphorylation > TKL protein kinase superfamily > receptor-like protein kinase (RLCK-XII)
Species: Amborella trichopoda
Database: MapMan bin assignment (PLAZA 5.0)
Identifier: 18.4.1.42
Parent bin: Protein modification > phosphorylation > TKL protein kinase superfamily

Genes assigned to this bin (6):
- ATR0049G052
- ATR0618G157
- ATR0661G318
- ATR0680G210
- ATR0776G047
- ATR0776G102
